Threonine biosynthesis in Lignipirellula cremea Pla85 3 4

Genome GCF_007751035.1 (Planctomycetota); 1 of 3 orthologous groups present.

- ThrC, Threonine synthase (COG0498; EC 4.2.3.1): Pla8534_RS10135 (WP_231756569.1, 440 aa)
Not found in this genome: ThrB (COG0083), SrkA (COG2334)
